Chorismate biosynthesis in Rhodovastum atsumiense

Class: Metabolic intermediate biosynthesis. Proteins placed by automatic annotation (unreviewed entries).

Sub-pathway: chorismate from D-erythrose 4-phosphate and phosphoenolpyruvate
Step 2 of 7: 3-dehydroquinate synthase (EC 4.2.3.4); shikimate kinase (EC 2.7.1.71). Genes: aroK (F1189_20440, A0A5M6IQP1)
  7-phospho-2-dehydro-3-deoxy-D-arabino-heptonate = 3-dehydroquinate + phosphate [RHEA:21968]
  shikimate + ATP = 3-phosphoshikimate + ADP + H(+) [RHEA:13121]
Step 3 of 7: 3-dehydroquinate dehydratase (EC 4.2.1.10). Genes: aroQ (F1189_09685, A0A5M6IX66)
  3-dehydroquinate = 3-dehydroshikimate + H2O [RHEA:21096]
Step 4 of 7: shikimate dehydrogenase (NADP(+)) (EC 1.1.1.25). Genes: aroE (F1189_00915, A0A5M6J2A7)
  shikimate + NADP(+) = 3-dehydroshikimate + NADPH + H(+) [RHEA:17737]
Step 5 of 7: shikimate kinase (EC 2.7.1.71). Genes: aroK (F1189_13060, A0A5M6IU26)
  shikimate + ATP = 3-phosphoshikimate + ADP + H(+) [RHEA:13121]
Step 6 of 7: 3-phosphoshikimate 1-carboxyvinyltransferase (EC 2.5.1.19). Genes: aroA (F1189_19135, A0A5M6ISC3)
  3-phosphoshikimate + phosphoenolpyruvate = 5-O-(1-carboxyvinyl)-3-phosphoshikimate + phosphate [RHEA:21256]
Step 7 of 7: chorismate synthase (EC 4.2.3.5). Genes: aroC (F1189_16305, A0A5M6IRS0)
  5-O-(1-carboxyvinyl)-3-phosphoshikimate = chorismate + phosphate [RHEA:21020]
